One subsystem of AGORA2 Bacteroides stercoris ERR2230162, a genome-scale metabolic model of Bacteroides stercoris ERR2230162, version 2.01: 12 reactions and 19 genes.

- 2 ATP + L-glutamine + H2O + Bicarbonate -> 2 ADP + Carbamoyl phosphate + L-glutamate + 2 H+ + phosphate in the cytosol. Carbamoyl-Phosphate Synthase (Glutamine-Hydrolysing) (EC 6.3.5.5), encoded by ERR2230162.contigs.RAST.CDS.1594 and (ERR2230162.contigs.RAST.CDS.2582 or ERR2230162.contigs.RAST.CDS.1595).
- L-aspartate + Carbamoyl phosphate -> N-Carbamoyl-L-aspartate + H+ + phosphate in the cytosol. aspartate carbamoyltransferase (EC 2.1.3.2), encoded by ERR2230162.contigs.RAST.CDS.3421 or ERR2230162.contigs.RAST.CDS.3420.
- (S)-dihydroorotate + H2O <-> N-Carbamoyl-L-aspartate + H+ in the cytosol. Dihydroorotase (EC 3.5.2.3), encoded by ERR2230162.contigs.RAST.CDS.1900.
- ATP + L-glutamine + H2O + UTP -> ADP + CTP + L-glutamate + 2 H+ + phosphate in the cytosol. CTP Synthase (Glutamine) (EC 6.3.4.2), encoded by ERR2230162.contigs.RAST.CDS.3389.
- (S)-dihydroorotate + Ubiquinone-8 -> Orotate + Ubiquinol-8 in the cytosol. dihydoorotic acid dehydrogenase (quinone8) (EC 1.3.5.2), encoded by ERR2230162.contigs.RAST.CDS.1116 and ERR2230162.contigs.RAST.CDS.1115.
- Orotate + 5-Phospho-alpha-D-ribose 1-diphosphate -> Orotidine 5-phosphate + Diphosphate in the cytosol. Orotidine-5-phosphate pyrophosphate phosphoribosyltransferase (EC 2.4.2.10), encoded by ERR2230162.contigs.RAST.CDS.3130.
- H+ + Orotidine 5-phosphate -> CO2 + UMP in the cytosol. Orotidine-5-Phosphate Decarboxylase (EC 4.1.1.23), encoded by ERR2230162.contigs.RAST.CDS.2732.
- (S)-dihydroorotate + Menaquinone 8 -> Menaquinol 8 + Orotate in the cytosol. dihydroorotic acid (menaquinone-8) (EC 1.3.5.2), encoded by ERR2230162.contigs.RAST.CDS.1116 and ERR2230162.contigs.RAST.CDS.1115.
- ATP + Uridine -> ADP + H+ + UMP in the cytosol. Uridine Kinase (ATP:Uridine) (EC 2.7.1.213, 2.7.1.48), encoded by ERR2230162.contigs.RAST.CDS.480 or ERR2230162.contigs.RAST.CDS.1818.
- GTP + Uridine -> GDP + H+ + UMP in the cytosol. uridine kinase (GTP:Uridine) (EC 2.7.1.48), encoded by ERR2230162.contigs.RAST.CDS.480 or ERR2230162.contigs.RAST.CDS.1818.
- ITP(3-) + Uridine -> H+ + IDP(3-) + UMP in the cytosol. uridine kinase (ITP:Uridine) (EC 2.7.1.48), encoded by ERR2230162.contigs.RAST.CDS.1818 or ERR2230162.contigs.RAST.CDS.480.
- alpha-D-Ribose 5-phosphate + uracil <-> H2O + Pseudouridine 5-phosphate in the cytosol. yUMP synthetase (EC 4.2.1.70), encoded by (ERR2230162.contigs.RAST.CDS.670 and ERR2230162.contigs.RAST.CDS.2753) or (ERR2230162.contigs.RAST.CDS.2412 and unknown genes and ERR2230162.contigs.RAST.CDS.850 and ERR2230162.contigs.RAST.CDS.3160 and ERR2230162.contigs.RAST.CDS.2586).

Subsystem: Pyrimidine synthesis